Ether lipid biosynthesis in Oreocharis arfaki

Class: Glycerolipid metabolism. Proteins placed by automatic annotation (unreviewed entries).

Member: alkylglycerone-phosphate synthase (EC 2.5.1.26). Genes: Agps_1 (OREARF_R07325, A0A7K6JL34), Agps_0 (OREARF_R07323, A0A7K6JL53), Agps_2 (OREARF_R07326, A0A7K6JL76)
  a long chain fatty alcohol + a 1-acylglycerone 3-phosphate = a 1-O-alkylglycerone 3-phosphate + a long-chain fatty acid + H(+) [RHEA:36171]
